A KEGG organism pathway
Organism: Candidatus Kinetoplastidibacterium crithidiae TCC036E (Prokaryotes > Bacteria > Betaproteobacteria > Kinetoplastidibacterium)
Projected from a reference pathway through KEGG orthologs, so not all of it need apply to this organism.

Reactions
- [Dihydrolipoyllysine-residue succinyltransferase] S-glutaryldihydrolipoyllysine => Glutaryl-CoA. Glutaryl-CoA + Enzyme N6-(dihydrolipoyl)lysine <=> CoA + [Dihydrolipoyllysine-residue succinyltransferase] S-glutaryldihydrolipoyllysine (R02571, EC 2.3.1.61). Catalysed by 2-oxoglutarate dehydrogenase E2 component (dihydrolipoamide succinyltransferase): CDEE_0726.
- Enzyme N6-(dihydrolipoyl)lysine => Enzyme N6-(lipoyl)lysine. Enzyme N6-(dihydrolipoyl)lysine + NAD+ <=> Enzyme N6-(lipoyl)lysine + NADH + H+ (R07618, EC 1.8.1.4). Catalysed by dihydrolipoyl dehydrogenase: CDEE_0724, CDEE_0556.

This pathway is Lysine degradation - Candidatus Kinetoplastidibacterium crithidiae TCC036E.
KEGG pathway kct00310
Class: Metabolism > Amino acid metabolism
